FAD biosynthesis in Rathayibacter tritici

Class: Cofactor biosynthesis. Proteins placed by automatic annotation (unreviewed entries).

Sub-pathway: FAD from FMN
Step 1 of 1: FAD synthase (EC 2.7.7.2); riboflavin kinase (EC 2.7.1.26). Genes: A6122_1685 (A0A160KU78)
  FMN + ATP + H(+) = FAD + diphosphate [RHEA:17237]
  riboflavin + ATP = FMN + ADP + H(+) [RHEA:14357]
